Complex: Predicted complex EMSY-GATAD1-KDM5A-MORF4L1 and others
Organism: Homo sapiens
Complex Portal accession: CPX-15756

Components:
SIN3B (Paired amphipathic helix protein Sin3b, UniProt O75182)
KDM5A (Lysine-specific demethylase 5A, UniProt P29375)
MORF4L2 (Mortality factor 4-like protein 2, UniProt Q15014)
EMSY (BRCA2-interacting transcriptional repressor EMSY, UniProt Q7Z589)
GATAD1 (GATA zinc finger domain-containing protein 1, UniProt Q8WUU5)
PHF12 (PHD finger protein 12, UniProt Q96QT6)
MORF4L1 (Mortality factor 4-like protein 1, UniProt Q9UBU8)

hu.MAP: huMAP3_00411.1
Evidence: machine learning method evidence used in automatic assertion (ECO:0008004)